Fatty acid degradation - Pyrodictium delaneyi
KEGG pathway pdl00071
Organism: Pyrodictium delaneyi (Prokaryotes > Archaea > Thermoproteota > Pyrodictium)
Projected from a reference pathway through KEGG orthologs, so not all of it need apply to this organism.
Class: Metabolism > Lipid metabolism

Reactions
  Palmitoyl-CoA => trans-Hexadec-2-enoyl-CoA. Palmitoyl-CoA + FAD <=> trans-Hexadec-2-enoyl-CoA + FADH2 (R01279, EC 1.3.8.7). Catalysed by acyl-CoA dehydrogenase: Pyrde_1521.
  Tetradecanoyl-CoA => trans-Tetradec-2-enoyl-CoA. Tetradecanoyl-CoA + FAD <=> trans-Tetradec-2-enoyl-CoA + FADH2 (R03990, EC 1.3.8.7). Catalysed by acyl-CoA dehydrogenase: Pyrde_1521.
  Lauroyl-CoA => 2-trans-Dodecenoyl-CoA. Lauroyl-CoA + FAD <=> 2-trans-Dodecenoyl-CoA + FADH2 (R03857, EC 1.3.8.7). Catalysed by acyl-CoA dehydrogenase: Pyrde_1521.
  Decanoyl-CoA => trans-Dec-2-enoyl-CoA. Decanoyl-CoA + FAD <=> trans-Dec-2-enoyl-CoA + FADH2 (R04754, EC 1.3.8.7). Catalysed by acyl-CoA dehydrogenase: Pyrde_1521.
  Octanoyl-CoA => trans-Oct-2-enoyl-CoA. Octanoyl-CoA + FAD <=> trans-Oct-2-enoyl-CoA + FADH2 (R03777, EC 1.3.8.7). Catalysed by acyl-CoA dehydrogenase: Pyrde_1521.
  Hexanoyl-CoA => trans-Hex-2-enoyl-CoA. Hexanoyl-CoA + FAD <=> trans-Hex-2-enoyl-CoA + FADH2 (R04751, EC 1.3.8.7). Catalysed by acyl-CoA dehydrogenase: Pyrde_1521.
  3-Oxohexanoyl-CoA <=> Butanoyl-CoA + Acetyl-CoA. Acetyl-CoA + Butanoyl-CoA <=> CoA + 3-Oxohexanoyl-CoA (R01177, EC 2.3.1.9). Catalysed by acetyl-CoA C-acetyltransferase: Pyrde_0240, Pyrde_0426.
  Butanoyl-CoA => Crotonoyl-CoA. Butanoyl-CoA + FAD <=> FADH2 + Crotonoyl-CoA (R01175, EC 1.3.8.7). Catalysed by acyl-CoA dehydrogenase: Pyrde_1521.
  Acetoacetyl-CoA <=> Acetyl-CoA. 2 Acetyl-CoA <=> CoA + Acetoacetyl-CoA (R00238, EC 2.3.1.9). Catalysed by acetyl-CoA C-acetyltransferase: Pyrde_0240, Pyrde_0426.
  Hexadecanoic acid <=> Palmitoyl-CoA. ATP + Hexadecanoic acid + CoA <=> AMP + Palmitoyl-CoA + Diphosphate (R01280, EC 6.2.1.3). Catalysed by long-chain-fatty-acid---CoA ligase: Pyrde_0208, Pyrde_0210, Pyrde_0428.

Modules complete in this genome
  beta-Oxidation, acyl-CoA synthesis (M00086)
